Exchange and demand reactions in Vibrio aerogenes CECT 7868
Subsystem of EMBL GEMs Vibrio aerogenes CECT 7868, a genome-scale metabolic model of Vibrio aerogenes CECT 7868. It holds 256 reactions.

Boundary reactions, extracellular space, both ways: (R)-Propane-1,2-diol; (S)-Propane-1,2-diol; D-Glucose; H2O; 1,4-alpha-D-glucan; 2',3'-Cyclic AMP; 2',3'-Cyclic CMP; 2',3'-Cyclic GMP; 2',3'-Cyclic UMP; H+; 2 Hydroxymethyl phenol; 2-Phosphoglycolate; L-Leucine; 3'-AMP; 3'-cmp; 3'-GMP; L-alanine-D-glutamate-meso-2,6-diaminoheptanedioate; 3'-UMP; 4-Hydroxyphenylacetaldehyde; L-Alanine; Chloride; L-alanine-D-glutamate-meso-2,6-diaminoheptanedioate-D-alanine; Dextrin; Starch; L-Arabinose; 4-Aminobutanoate; Acetoacetate; Acetaldehyde; N-Acetyl-D-galactosamine 1-phosphate; N-Acetyl-D-glucosamine 1-phosphate; N-Acetyl-D-glucosamine; Acetate; Choline; Phosphate; O-Acetyl-L-serine; Adenosine; Inosine; Ammonium; Adenine; Agmatine; L-Malate; D-Alanyl-D-alanine; L-Asparagine; L-Cysteine; D-Alanine; L-Glutamine; Glycine; L-Serine; L-Threonine; L-Arginine; Allantoin; AMP; Cys-Gly; Maltose; Maltotriose; N-Acetyl-D-glucosamine(anhydrous)N-Acetylmuramic acid; D Arabinose; Fe3+; Arbutin; L-Lysine; Ornithine; L-Ascorbate; L-Aspartate; L-Phenylalanine; Arsenite; Arsenate; Potassium; L-Proline; Cellobiose; Methanol; Alpha Methyl D glucoside; Beta Methylglucoside; Butanesulfonate; Butyrate (n-C4:0); Calcium; N,N'-diacetylchitobiose; Citrate; Magnesium; Mn2+; Co2+; Zinc; Succinate; Formate; Cold adapted KDO(2)-lipid (A); Oxalate; CMP; CO2; Core oligosaccharide lipid A; L-Carnitine; Cytosine; Cu2+; O2; L-Glutamate; Cytidine; Deoxyadenosine; Deoxyinosine; DAMP; Decanoate (n-C10:0); DCMP; Deoxycytidine; Dodecanoate (n-C12:0); DGMP; Deoxyguanosine; DIMP; D-Lactate; Dimethyl sulfide; Dimethyl sulfoxide; DTMP; DUMP; Deoxyuridine; 1-deoxy-D-xylulose; Phosphoethanolamine KDO(2)-lipid (A); Hexadecanoate (n-C16:0); Hexadecenoate (n-C16:1); Octadecanoate (n-C18:0); Octadecenoate (n-C18:1); Tetradecanoate (n-C14:0); Ethanolamine; Ethanol; H2; Formaldehyde; Fe2+; Fe(III)dicitrate; Enterochelin; Fe-enterobactin; D-Fructose; Fumarate; D-Glucose 1-phosphate; Sn-Glycero-3-phosphocholine; Sn-Glycero-3-phosphoethanolamine; Glycerophosphoglycerol; Sn-Glycero-3-phospho-1-inositol; Glycerophosphoserine; Alpha-D-Galactose 1-phosphate; D-Galactose; Beta D-Galactose; L-Galactonate; Reduced glutathione; D-Gluconate; D-Glucuronate 1-phosphate; D-Glucuronate; Beta-1,3/1,4-glucan (Barley, n=6, Glc beta1->3,4 Glc); Beta-1,3/1,4-glucan (Barley, n=4, Glc beta1->3,4 Glc); Glycerol 3-phosphate; Glycine betaine; Glycerol 2-phosphate; Glycolate; Glycerol; 4-Amino-4-deoxy-L-arabinose modified core oligosaccharide lipid A (G. metallireducens, variant 1); GMP.

Boundary reactions, extracellular space, both ways: Guanosine; Hydrogen peroxide; Guanine; Hydrogen sulfide; 3-hydroxycinnamic acid; L-Histidine; L-Homoserine; 4-Hydroxyphenylacetate; 3-(3-hydroxy-phenyl)propionate; Hydroquinone; Hypoxanthine; Hexanoate (n-C6:0); Taurine; L-Isoleucine; IMP; Indole; Myo-Inositol; KDO(2)-lipid IV(A); Lactose; L-alanine-D-glutamate; L-alanine-L-glutamate; L-Lactate; Laminaribiose; Laminarin (n=30 repeat units, beta -1,3 glc); D-Malate; Maltopentaose; Maltotetraose; D-Mannose; 2(alpha-D-Mannosyl)-D-glycerate; Melibiose; L-Methionine; D-Mannitol; Molybdate; Undecaprenyl diphosphate; Nitrous oxide; Nitrogen; Nicotinate; NMN; Nitrite; UMP; N Ribosylnicotinamide C11H15N2O5; Nitrate; Nitric oxide; Uridine; Octanoate (n-C8:0); Phenylacetaldehyde; Phenylacetic acid; (R)-Pantothenate; Propanal; Propionate (n-C3:0); Phenylpropanoate; L-Prolinylglycine; Putrescine; Pyruvate; Quinate; UDPglucose; Sulfate; L-Tyrosine; L-Valine; Raffinose; Spermidine; UDPgalactose; Urea; D-Ribose; Salmochelin-S4-Fe-III; Salmochelin-S4; Salicin; D-Sorbitol; Sulfite; Sulfur; Sucrose; D-tartrate; L-tartrate; Tetrathionate; Thiamin; Thymidine; Trimethylamine; Trimethylamine N-oxide; Trehalose; Thiosulfate; Tetradecenoate (n-C14:1); Tyramine; UDP-N-acetyl-D-glucosamine; Undecaprenyl phosphate; UDP-N-acetyl-D-galactosamine; UDP-D-glucuronate; Uracil; Xanthine; Xanthosine 5'-phosphate; Xanthosine; Xylan (12 backbone units, 3 glcur side chain); Xylan (4 backbone units, 1 glcur side chain); Xylan (8 backbone units, 2 glcur side chain); Xylotriose; D-Xylose; Xylobiose; L-Xylulose.

Boundary reactions, cytosol, leaves the system: 2-Octaprenyl-6-hydroxyphenol; P-Cresol; 4-Hydroxy-benzyl alcohol; 5'-deoxyribose; Bis-molybdopterin guanine dinucleotide; Heme O; 4-hydroxy-5-methyl-3(2H)-furanone; Lipoate (protein bound); Siroheme.